4-hydroxyphenylpyruvate biosynthesis

Organism: Spirodela polyrhiza
Source: SpirodelaCyc enzyme list, placed on PMN pathways by enzyme name (computationally predicted pathway/genome database)

Reactions in order:
1. L-tyrosine + 2-oxoglutarate <=> 3-(4-hydroxyphenyl)pyruvate + L-glutamate (EC 2.6.1.1, 2.6.1.57, 2.6.1.5, 2.6.1.27; TYROSINE-AMINOTRANSFERASE-RXN)
   enzyme: tyrosine aminotransferase, encoded by SPIPO18G0015300, SPIPO21G0009700, SPIPO3G0044600

Genes (3): SPIPO18G0015300, SPIPO21G0009700, SPIPO3G0044600

Identifier: PWY-5886
Synonyms: 4-hydroxyphenylpyruvic acid biosynthesis
Pathway class: Aromatic Compound Biosynthesis
Part of: superpathway of plastoquinol biosynthesis
Evidence in the reference record: computational

Summary (from the reference record of this pathway):
The conversion of L-tyrosine to 3-(4-hydroxyphenyl)pyruvate by an aminotransferase is a common reaction, found in most organisms. In some organisms it is part of degradative pathways (as in L-tyrosine degradation I) while in others it is part of biosynthetic pathways (as in plastoquinol-9 biosynthesis I). 3-(4-hydroxyphenyl)pyruvate is an central precursor, which is used for the synthesis of primary metabolites such as plastoquinone-9 and vitamin E, both important quinones found in all oxygenic photosynthetic organisms, as well as secondary metabolites, such as rosmarinate.
